# Terpenoid backbone biosynthesis - Phreatobacter aquaticus
KEGG pathway paqt00900
Organism: Phreatobacter aquaticus (Prokaryotes > Bacteria > Alphaproteobacteria > Phreatobacter)
Genes are placed on KEGG's reference pathway by orthology. The organism may not use every step.
Class: Metabolism > Metabolism of terpenoids and polyketides

Terpenoids, also known as isoprenoids, are a large class of natural products consisting of isoprene (C5) units. There are two biosynthetic pathways, the mevalonate pathway and the non-mevalonate pathway or the MEP/DOXP pathway, for the terpenoid building blocks: isopentenyl diphosphate (IPP) and dimethylallyl diphosphate (DMAPP). The action of prenyltransferases then generates higher-order building blocks: geranyl diphosphate (GPP), farsenyl diphosphate (FPP), and geranylgeranyl diphosphate (GGPP), which are the precursors of monoterpenoids (C10), sesquiterpenoids (C15), and diterpenoids (C20), respectively. Condensation of these building blocks gives rise to the precursors of sterols (C30) and carotenoids (C40). The MEP/DOXP pathway is absent in higher animals and fungi, but in green plants the MEP/DOXP and mevalonate pathways co-exist in separate cellular compartments. The MEP/DOXP pathway, operating in the plastids, is responsible for the formation of essential oil monoterpenes and linalyl acetate, some sesquiterpenes, diterpenes, and carotenoids and phytol. The mevalonate pathway, operating in the cytosol, gives rise to triterpenes, sterols, and most sesquiterpenes.

C5 isoprenoid biosynthesis, non-mevalonate pathway (module M00096, partly present):
1. D-Glyceraldehyde 3-phosphate + Pyruvate <=> 1-Deoxy-D-xylulose 5-phosphate. Pyruvate + D-Glyceraldehyde 3-phosphate <=> 1-Deoxy-D-xylulose 5-phosphate + CO2 (R05636, EC 2.2.1.7). Catalysed by 1-deoxy-D-xylulose-5-phosphate synthase: E8L99_11800.
2. 1-Deoxy-D-xylulose 5-phosphate => 2-C-Methyl-D-erythritol 4-phosphate. 2-C-Methyl-D-erythritol 4-phosphate + NADP+ <=> 1-Deoxy-D-xylulose 5-phosphate + NADPH + H+ (R05688, EC 1.1.1.267). Catalysed by 1-deoxy-D-xylulose-5-phosphate reductoisomerase: E8L99_17945.
3. 2-C-Methyl-D-erythritol 4-phosphate => 4-(Cytidine 5'-diphospho)-2-C-methyl-D-erythritol. 2-C-Methyl-D-erythritol 4-phosphate + CTP <=> 4-(Cytidine 5'-diphospho)-2-C-methyl-D-erythritol + Diphosphate (R05633, EC 2.7.7.60). Catalysed by 2-C-methyl-D-erythritol 4-phosphate cytidylyltransferase / 2-C-methyl-D-erythritol 2,4-cyclodiphosphate synthase: E8L99_17795.
4. 4-(Cytidine 5'-diphospho)-2-C-methyl-D-erythritol => 2-Phospho-4-(cytidine 5'-diphospho)-2-C-methyl-D-erythritol. 4-(Cytidine 5'-diphospho)-2-C-methyl-D-erythritol + ATP <=> 2-Phospho-4-(cytidine 5'-diphospho)-2-C-methyl-D-erythritol + ADP (R05634, EC 2.7.1.148). Catalysed by 4-diphosphocytidyl-2-C-methyl-D-erythritol kinase: E8L99_22080.
5. 2-Phospho-4-(cytidine 5'-diphospho)-2-C-methyl-D-erythritol => 2-C-Methyl-D-erythritol 2,4-cyclodiphosphate. 2-Phospho-4-(cytidine 5'-diphospho)-2-C-methyl-D-erythritol <=> 2-C-Methyl-D-erythritol 2,4-cyclodiphosphate + CMP (R05637, EC 4.6.1.12). Catalysed by 2-C-methyl-D-erythritol 4-phosphate cytidylyltransferase / 2-C-methyl-D-erythritol 2,4-cyclodiphosphate synthase: E8L99_17795.
6. 2-C-Methyl-D-erythritol 2,4-cyclodiphosphate => 1-Hydroxy-2-methyl-2-butenyl 4-diphosphate. 2-C-Methyl-D-erythritol 2,4-cyclodiphosphate + 2 Reduced ferredoxin <=> 1-Hydroxy-2-methyl-2-butenyl 4-diphosphate + H2O + 2 Oxidized ferredoxin (R08689, EC 1.17.7.1). Catalysed by (E)-4-hydroxy-3-methylbut-2-enyl-diphosphate synthase: ispG (E8L99_03160). Alternatively: 1-Hydroxy-2-methyl-2-butenyl 4-diphosphate + H2O + Oxidized flavodoxin <=> 2-C-Methyl-D-erythritol 2,4-cyclodiphosphate + Reduced flavodoxin (R10859, EC 1.17.7.3). Catalysed by (E)-4-hydroxy-3-methylbut-2-enyl-diphosphate synthase: ispG.
7. 1-Hydroxy-2-methyl-2-butenyl 4-diphosphate => Isopentenyl diphosphate. 1-Hydroxy-2-methyl-2-butenyl 4-diphosphate + 2 Reduced ferredoxin + 2 H+ <=> Isopentenyl diphosphate + 2 Oxidized ferredoxin + H2O (R05884, EC 1.17.7.4). Catalysed by 4-hydroxy-3-methylbut-2-en-1-yl diphosphate reductase: ispH (E8L99_22740).
8. Isopentenyl diphosphate <=> Dimethylallyl diphosphate. Reaction R01123. No gene is listed for this step.

C10-C20 isoprenoid biosynthesis, bacteria (module M00364, partly present):
1. Dimethylallyl diphosphate + Isopentenyl diphosphate => Geranyl diphosphate. Dimethylallyl diphosphate + Isopentenyl diphosphate <=> Diphosphate + Geranyl diphosphate (R01658, EC 2.5.1.1). Catalysed by farnesyl diphosphate synthase: E8L99_11175.
2. Geranyl diphosphate + Isopentenyl diphosphate => trans,trans-Farnesyl diphosphate. Geranyl diphosphate + Isopentenyl diphosphate <=> Diphosphate + trans,trans-Farnesyl diphosphate (R02003, EC 2.5.1.10). Catalysed by farnesyl diphosphate synthase: E8L99_11175.
3. trans,trans-Farnesyl diphosphate + Isopentenyl diphosphate => Geranylgeranyl diphosphate. Reaction R02061. No gene is listed for this step.

Further reactions:
* Acetyl-CoA <=> Acetoacetyl-CoA. 2 Acetyl-CoA <=> CoA + Acetoacetyl-CoA (R00238, EC 2.3.1.9). Catalysed by acetyl-CoA C-acetyltransferase: E8L99_03725, E8L99_05180, E8L99_06000, E8L99_07110, E8L99_07355, E8L99_08195, E8L99_08445, E8L99_22955.
* (S)-3-Hydroxy-3-methylglutaryl-CoA <=> (R)-Mevalonate. (R)-Mevalonate + CoA + 2 NAD+ <=> (S)-3-Hydroxy-3-methylglutaryl-CoA + 2 NADH + 2 H+ (R02081, EC 1.1.1.88). Catalysed by hydroxymethylglutaryl-CoA reductase: E8L99_11310.
* 1-Hydroxy-2-methyl-2-butenyl 4-diphosphate => Dimethylallyl diphosphate. Dimethylallyl diphosphate + 2 Oxidized ferredoxin + H2O <=> 1-Hydroxy-2-methyl-2-butenyl 4-diphosphate + 2 Reduced ferredoxin + 2 H+ (R08210, EC 1.17.7.4). Catalysed by 4-hydroxy-3-methylbut-2-en-1-yl diphosphate reductase: ispH.
* trans,trans-Farnesyl diphosphate => di-trans,poly-cis-Undecaprenyl diphosphate. trans,trans-Farnesyl diphosphate + 8 Isopentenyl diphosphate <=> di-trans,poly-cis-Undecaprenyl diphosphate + 8 Diphosphate (R06447, EC 2.5.1.31). Catalysed by undecaprenyl diphosphate synthase: E8L99_17955.
* trans,trans-Farnesyl diphosphate => all-trans-Octaprenyl diphosphate. trans,trans-Farnesyl diphosphate + 5 Isopentenyl diphosphate <=> all-trans-Octaprenyl diphosphate + 5 Diphosphate (R09248, EC 2.5.1.90). Catalysed by octaprenyl-diphosphate synthase: E8L99_22070.

Compounds on the reference map, across all species:
Pyruvate; Acetyl-CoA; D-Glyceraldehyde 3-phosphate; Isopentenyl diphosphate; Dimethylallyl diphosphate; Acetoacetyl-CoA; Geranyl diphosphate; Geranylgeranyl diphosphate; (S)-3-Hydroxy-3-methylglutaryl-CoA; (R)-Mevalonate; trans,trans-Farnesyl diphosphate; (R)-5-Phosphomevalonate; (2E,6E)-Farnesol; (R)-5-Diphosphomevalonate; all-trans-Hexaprenyl diphosphate; cis-1,4-Polyisoprene; 2-trans,6-trans-Farnesal; all-trans-Nonaprenyl diphosphate; all-trans-Octaprenyl diphosphate; all-trans-Heptaprenyl diphosphate; Protein C-terminal S-farnesyl-L-cysteine; di-trans,poly-cis-Undecaprenyl diphosphate; Protein C-terminal S-farnesyl-L-cysteine methyl ester; Phytyl diphosphate; ditrans,polycis-Polyprenyl diphosphate; Polyprenol; 2-C-Methyl-D-erythritol 4-phosphate; 4-(Cytidine 5'-diphospho)-2-C-methyl-D-erythritol; 2-Phospho-4-(cytidine 5'-diphospho)-2-C-methyl-D-erythritol; 1-Deoxy-D-xylulose 5-phosphate; 2-C-Methyl-D-erythritol 2,4-cyclodiphosphate; 1-Hydroxy-2-methyl-2-butenyl 4-diphosphate; Isoprene; 2-cis,6-trans-Farnesyl diphosphate; all-trans-Decaprenyl diphosphate; trans,octacis-Decaprenyl diphosphate; Farnesylcysteine; 2-cis,6-cis-Farnesyl diphosphate; tritrans,heptacis-Undecaprenyl diphosphate; trans,polycis-Polyprenyl diphosphate; S-Farnesyl protein; trans,trans-Farnesyl phosphate; Isopentenyl phosphate; (R)-Mevalonate 3-phosphate; (R)-Mevalonate 3,5-bisphosphate; trans-Anhydromevalonate 5-phosphate

Related pathways:
* Glycolysis / Gluconeogenesis; Ubiquinone and other terpenoid-quinone biosynthesis; Cysteine and methionine metabolism; Carotenoid biosynthesis
